EMBL GEMs Runella limosa DSM 17973: Cofactor and Prosthetic Group Biosynthesis
Organism: Runella limosa DSM 17973
112 reactions and 96 genes.
The model file names no subsystems; reactions are grouped by the subsystem or pathway that their identifiers have in BiGG, VMH, KEGG or MetaCyc, so a group may be only a fragment of its pathway.

reaction | equation | compartment | EC | gene rule | PMID
ADCS: 4-amino-4-deoxychorismate synthase | Chorismate + L-Glutamine -> 4-amino-4-deoxychorismate + L-Glutamate | cytosol | 2.6.1.85 | WP_028524277.1 and WP_037298966.1 | -
ADCL: 4-aminobenzoate synthase | 4-amino-4-deoxychorismate -> 4-Aminobenzoate + H+ + Pyruvate | cytosol | 4.1.3.38 | WP_028523171.1 | -
DHPS2: Dihydropteroate synthase | 4-Aminobenzoate + 6-hydroxymethyl-dihydropterin pyrophosphate -> Dihydropteroate + Diphosphate | cytosol | 2.5.1.15 | WP_028526758.1 | -
DHFS: Dihydrofolate synthase | ATP + Dihydropteroate + L-Glutamate -> ADP + 7,8-Dihydrofolate + H+ + Phosphate | cytosol | 6.3.2.17 | WP_028525519.1 | -
DHFR: Dihydrofolate reductase | 7,8-Dihydrofolate + H+ + NADPH <-> NADP+ + 5,6,7,8-Tetrahydrofolate | cytosol | 1.5.1.3 | WP_028522615.1 or WP_028524155.1 | -
DXPS: 1-deoxy-D-xylulose 5-phosphate synthase | Glyceraldehyde 3-phosphate + H+ + Pyruvate -> CO2 + 1-deoxy-D-xylulose 5-phosphate | cytosol | 2.2.1.7 | WP_028524344.1 | -
DXPRIi: 1-deoxy-D-xylulose reductoisomerase | 1-deoxy-D-xylulose 5-phosphate + H+ + NADPH -> 2-C-methyl-D-erythritol 4-phosphate + NADP+ | cytosol | 1.1.1.267 | WP_028526740.1 | -
MEPCT: 2-C-methyl-D-erythritol 4-phosphate cytidylyltransferase | 2-C-methyl-D-erythritol 4-phosphate + CTP + H+ -> 4-(cytidine 5'-diphospho)-2-C-methyl-D-erythritol + Diphosphate | cytosol | 2.7.7.60 | WP_028525921.1 | -
CDPMEK: 4-(cytidine 5'-diphospho)-2-C-methyl-D-erythritol kinase | 4-(cytidine 5'-diphospho)-2-C-methyl-D-erythritol + ATP -> 2-phospho-4-(cytidine 5'-diphospho)-2-C-methyl-D-erythritol + ADP + H+ | cytosol | 2.7.1.148 | WP_028522214.1 | -
MECDPS: 2-C-methyl-D-erythritol 2,4-cyclodiphosphate synthase | 2-phospho-4-(cytidine 5'-diphospho)-2-C-methyl-D-erythritol -> 2-C-methyl-D-erythritol 2,4-cyclodiphosphate + CMP | cytosol | 4.6.1.12 | WP_028522878.1 | -
PDX5PS: Pyridoxine 5'-phosphate synthase | 1-deoxy-D-xylulose 5-phosphate + NAD+ + O-Phospho-4-hydroxy-L-threonine -> CO2 + H+ + 2 H2O + NADH + Pyridoxine 5'-phosphate + Phosphate | cytosol | - | WP_028523011.1 or (WP_028522465.1 and WP_028523011.1) | -
PDX5POi: Pyridoxine 5'-phosphate oxidase | O2 + Pyridoxine 5'-phosphate -> Hydrogen peroxide + Pyridoxal 5'-phosphate | cytosol | 1.4.3.5 | WP_028525528.1 | -
ALATA_D2: D-alanine transaminase | D-Alanine + Pyridoxal 5'-phosphate -> Pyridoxamine 5'-phosphate + Pyruvate | cytosol | - | WP_028524846.1 | -
HYPOE: Hypothetical enyme | H2O + Pyridoxamine 5'-phosphate -> Phosphate + Pyridoxamine | cytosol | 3.1.3.74 | WP_028523094.1 | -
PYAM5PO: Pyridoxamine 5'-phosphate oxidase | H2O + O2 + Pyridoxamine 5'-phosphate -> Hydrogen peroxide + Ammonium + Pyridoxal 5'-phosphate | cytosol | 1.4.3.5 | WP_028525528.1 | -
ALATA_L2: Alanine transaminase | L-Alanine + Pyridoxal 5'-phosphate -> Pyridoxamine 5'-phosphate + Pyruvate | cytosol | - | WP_028524846.1 | -
PYDXPP: Pyridoxal 5-phosphate phosphatase | H2O + Pyridoxal 5'-phosphate -> Phosphate + Pyridoxal | cytosol | 3.1.3.74 | WP_028523094.1 | -
PYDXK: Pyridoxal kinase | ATP + Pyridoxal -> ADP + H+ + Pyridoxal 5'-phosphate | cytosol | 2.7.1.35 | - | -
PDXPP: Pyridoxine 5-phosphate phosphatase | H2O + Pyridoxine 5'-phosphate -> Phosphate + Pyridoxine | cytosol | 3.1.3.74 | WP_028523094.1 | -
GLUTRS: Glutamyl-tRNA synthetase | ATP + L-Glutamate + TRNA (Glu) -> AMP + L-Glutamyl-tRNA(Glu) + Diphosphate | cytosol | 6.1.1.24 | WP_028524941.1 | -
GLUTRR: Glutamyl-tRNA reductase | L-Glutamyl-tRNA(Glu) + H+ + NADPH -> L-Glutamate 1-semialdehyde + NADP+ + TRNA (Glu) | cytosol | 1.2.1.70 | WP_028525893.1 | -
G1SAT: Glutamate-1-semialdehyde aminotransferase | L-Glutamate 1-semialdehyde <-> 5-Amino-4-oxopentanoate | cytosol | 5.4.3.8 | WP_028526996.1 | -
PPBNGS: Porphobilinogen synthase | 2 5-Amino-4-oxopentanoate -> H+ + 2 H2O + Porphobilinogen | cytosol | 4.2.1.24 | WP_028524852.1 | -
HMBS: Hydroxymethylbilane synthase | H2O + 4 Porphobilinogen -> Hydroxymethylbilane + 4 Ammonium | cytosol | 4.3.1.8 | WP_028524273.1 | -
UPP3S: Uroporphyrinogen-III synthase | Hydroxymethylbilane -> H2O + Uroporphyrinogen III | cytosol | 4.2.1.75 | WP_028523848.1 or WP_028524287.1 | -
UPP3MT: Uroporphyrinogen methyltransferase | 2 S-Adenosyl-L-methionine + Uroporphyrinogen III -> 2 S-Adenosyl-L-homocysteine + Dihydrosirohydrochlorin + H+ | cytosol | 2.1.1.107 | WP_028522409.1 or WP_028523848.1 or WP_028524287.1 | -
SHCHD2: Sirohydrochlorin dehydrogenase (NAD) | Dihydrosirohydrochlorin + NAD+ -> H+ + NADH + Sirohydrochlorin | cytosol | 1.3.1.76 | WP_028522409.1 or WP_028524287.1 | -
SHCHF: Sirohydrochlorin ferrochelatase | Fe2+ + Sirohydrochlorin -> 3 H+ + Siroheme | cytosol | 4.99.1.4 | WP_028522409.1 or WP_028524287.1 | -
SHCHD3 | Dihydrosirohydrochlorin + NAD+ -> H+ + NADH + Sirohydrochlorin 2 | cytosol | - | WP_028524287.1 | -
UPPDC1: Uroporphyrinogen decarboxylase (uroporphyrinogen III) | 4 H+ + Uroporphyrinogen III -> 4 CO2 + Coproporphyrinogen III | cytosol | 4.1.1.37 | WP_028525996.1 | -
CPPPGO: Coproporphyrinogen oxidase (O2 required) | Coproporphyrinogen III + 2 H+ + O2 -> 2 CO2 + 2 H2O + Protoporphyrinogen IX | cytosol | 1.3.3.3 | WP_028525746.1 or WP_028525917.1 | -
PPPGO: Protoporphyrinogen oxidase (aerobic) | 1.5 O2 + Protoporphyrinogen IX -> 3 H2O + Protoporphyrin | cytosol | 1.3.3.4 | WP_028524219.1 or WP_028525747.1 | -
FCLT: Ferrochelatase | Fe2+ + Protoporphyrin -> 2 H+ + Protoheme | cytosol | 4.99.1.1 | WP_028523702.1 | -
HEMEOS: Heme O synthase | Farnesyl diphosphate + H2O + Protoheme -> Heme O + Diphosphate | cytosol | 2.5.1.- | WP_028524173.1 | -
CPPPGO2: Oxygen Independent coproporphyrinogen-III oxidase | 2 S-Adenosyl-L-methionine + Coproporphyrinogen III -> 2 CO2 + 2 5'-Deoxyadenosine + 2 L-Methionine + Protoporphyrinogen IX | cytosol | 1.3.99.22 | WP_028525338.1 | -
5DOAN: 5'-deoxyadenosine nuclosidase | 5'-Deoxyadenosine + H2O -> 5'-deoxyribose + Adenine | cytosol | - | - | -
OHPBAT: O-Phospho-4-hydroxy-L-threonine:2-oxoglutarate aminotransferase | L-Glutamate + 2-Oxo-3-hydroxy-4-phosphobutanoate <-> 2-Oxoglutarate + O-Phospho-4-hydroxy-L-threonine | cytosol | 2.6.1.52 | WP_028523125.1 | -
OXGDC2: 2-oxoglutarate decarboxylase | 2-Oxoglutarate + H+ + Thiamine diphosphate -> CO2 + Succinate semialdehyde-thiamin diphosphate anion | cytosol | 4.1.1.71 | WP_028522724.1 | -
SHCHCS2: 2-succinyl-6-hydroxy-2,4-cyclohexadiene 1-carboxylate synthase | Isochorismate + Succinate semialdehyde-thiamin diphosphate anion -> 2-Succinyl-6-hydroxy-2,4-cyclohexadiene-1-carboxylate + Pyruvate + Thiamine diphosphate | cytosol | - | WP_028522724.1 | -
SUCBZS: O-succinylbenzoate-CoA synthase | 2-Succinyl-6-hydroxy-2,4-cyclohexadiene-1-carboxylate -> H2O + O-Succinylbenzoate | cytosol | 4.2.1.113 | WP_028521839.1 or WP_028525584.1 | -
SUCBZL: O-succinylbenzoate-CoA ligase | ATP + CoA + O-Succinylbenzoate -> AMP + Diphosphate + O-Succinylbenzoyl-CoA | cytosol | 6.2.1.26 | WP_037300181.1 | -
NPHS: Naphthoate synthase | O-Succinylbenzoyl-CoA -> CoA + 1,4-Dihydroxy-2-naphthoate | cytosol | 4.1.3.36 | WP_028526294.1 | -
DHNAOT: 1,4-dihydroxy-2-naphthoate octaprenyltransferase | 1,4-Dihydroxy-2-naphthoate + All-trans-Octaprenyl diphosphate -> 2-Demethylmenaquinone 8 + CO2 + H+ + Diphosphate | cytosol | - | WP_028523665.1 | -
AMMQT8_2: S-adenosylmethione:2-demethylmenaquinone methyltransferase | 2-Demethylmenaquinone 8 + S-Adenosyl-L-methionine -> S-Adenosyl-L-homocysteine + H+ + Menaquinone 8 | cytosol | - | WP_028523864.1 | -
DHNAOT4: 1,4-dihydroxy-2-naphthoate octaprenyltransferase | 1,4-Dihydroxy-2-naphthoate + H+ + All-trans-Octaprenyl diphosphate -> 2-Demethylmenaquinol 8 + CO2 + Diphosphate | cytosol | 2.5.1.74 | WP_028523665.1 | -
AMMQLT8: S-adenosylmethione:2-demthylmenaquinole methyltransferase (menaquinone 8) | 2-Demethylmenaquinol 8 + S-Adenosyl-L-methionine -> S-Adenosyl-L-homocysteine + H+ + Menaquinol 8 | cytosol | 2.1.1.163 | WP_028522336.1 or WP_028523864.1 or WP_028526507.1 | -
TDP: Thiamin pyrophosphatase | H2O + Thiamine diphosphate -> H+ + Phosphate + Thiamin monophosphate | cytosol | 3.6.1.15 | WP_028522470.1 | -
TMPK: Thiamine-phosphate kinase | ATP + Thiamin monophosphate -> ADP + Thiamine diphosphate | cytosol | 2.7.4.16 | WP_028524045.1 or WP_028526926.1 | -
4HTHRS: 4-Hydroxy-L-threonine synthase | H2O + O-Phospho-4-hydroxy-L-threonine -> 4-Hydroxy-L-threonine + Phosphate | cytosol | 4.2.3.1 | WP_028522689.1 | -
4HTHRK: 4-Hydroxy-L-threonine kinase | 4-Hydroxy-L-threonine + ATP -> ADP + H+ + O-Phospho-4-hydroxy-L-threonine | cytosol | 2.7.1 | - | -
ASP1DC: Aspartate 1-decarboxylase | L-Aspartate + H+ -> Beta-Alanine + CO2 | cytosol | 4.1.1.15 | WP_028524074.1 or WP_037298997.1 | -
PANTS: Pantothenate synthase | Beta-Alanine + ATP + (R)-Pantoate -> AMP + H+ + (R)-Pantothenate + Diphosphate | cytosol | 6.3.2.1 | WP_028524075.1 | -
PNTK: Pantothenate kinase | ATP + (R)-Pantothenate -> D-4'-Phosphopantothenate + ADP + H+ | cytosol | 2.7.1.33 | WP_028525785.1 or WP_028525988.1 | -
PPNCL2: Phosphopantothenate-cysteine ligase | D-4'-Phosphopantothenate + CTP + L-Cysteine -> N-((R)-4-Phosphopantothenoyl)-L-cysteine + CMP + H+ + Diphosphate | cytosol | 6.3.2.5 | WP_028524749.1 | -
PPCDC: Phosphopantothenoylcysteine decarboxylase | N-((R)-4-Phosphopantothenoyl)-L-cysteine + H+ -> CO2 + Pantetheine 4'-phosphate | cytosol | 4.1.1.36 | WP_028524749.1 | -
PTPATi: Pantetheine-phosphate adenylyltransferase | ATP + H+ + Pantetheine 4'-phosphate -> Dephospho-CoA + Diphosphate | cytosol | 2.7.7.3 | WP_028526182.1 | -
DPCOAK: Dephospho-CoA kinase | ATP + Dephospho-CoA -> ADP + CoA + H+ | cytosol | 2.7.1.24 | WP_028526768.1 | -
ASPO6: L-aspartate oxidase | L-Aspartate + O2 -> H+ + Hydrogen peroxide + Iminoaspartate | cytosol | 1.4.3.16 | - | -
QULNS: Quinolinate synthase | Dihydroxyacetone phosphate + Iminoaspartate -> 2 H2O + Phosphate + Quinolinate | cytosol | 2.5.1.72 | WP_028526287.1 | -
NNDPR: Nicotinate-nucleotide diphosphorylase (carboxylating) | 2 H+ + 5-Phospho-alpha-D-ribose 1-diphosphate + Quinolinate -> CO2 + Nicotinate D-ribonucleotide + Diphosphate | cytosol | 2.4.2.19 | WP_028525270.1 | -
CPMPS: Cyclic pyranopterin monophosphate synthase | GTP + H2O -> Cyclic pyranopterin monophosphate + Diphosphate | cytosol | 4.1.99.18 | - | -
MPTS: Molybdopterin synthase | Cyclic pyranopterin monophosphate + Cu2+ + 2 MoaD Protein with thiocarboxylate -> 5 H+ + 2 MoaD Protein with carboxylate + Molybdopterin | cytosol | - | - | -
MPTSS: Molybdopterin synthase sulfurylase | ATP + H+ + MoaD Protein with carboxylate -> MoaD Protein with bound AMP + Diphosphate | cytosol | - | WP_028523686.1 or WP_084332232.1 | -
MOADSUx: MoaD sulfuration (nadh, assumed) | IscS with bound sulfur + MoaD Protein with bound AMP + NADH -> AMP + IscS sulfur acceptor protein + MoaD Protein with thiocarboxylate + NAD+ | cytosol | - | - | -
ICYSDS: ISC Cysteine desulfuration | L-Cysteine + IscS sulfur acceptor protein -> L-Alanine + IscS with bound sulfur | cytosol | - | WP_028523214.1 or WP_028525903.1 | -
MPTAT: Molybdopterin adenylyltransferase | ATP + H+ + Molybdopterin -> Adenylated molybdopterin + Diphosphate | cytosol | 2.7.7.75 | WP_028525573.1 | -
BMOCOS: Bis-molybdenum cofactor synthase | Molybdenum cofactor + Adenylated molybdopterin -> AMP + Bis-molybdenum cofactor + Cu2+ | cytosol | - | WP_028523657.1 | -
BMOGDS1: Bis-molybdopterin guanine dinucleotide synthase (single GDP) | Bis-molybdenum cofactor + GTP + H+ -> Bis-molybdopterin mono-guanine dinucleotide + Diphosphate | cytosol | - | WP_051397945.1 | -
BMOGDS2: Bis-molybdopterin guanine dinucleotide synthase | Bis-molybdopterin mono-guanine dinucleotide + GTP + H+ -> Bis-molybdopterin guanine dinucleotide + Diphosphate | cytosol | - | WP_051397945.1 | -
MOCOS: Molybdenum cofactor synthase | 2 H+ + Molybdate + Adenylated molybdopterin -> AMP + Cu2+ + H2O + Molybdenum cofactor | cytosol | - | WP_028523657.1 | -
DB4PS: 3,4-Dihydroxy-2-butanone-4-phosphate synthase | D-Ribulose 5-phosphate -> 3,4-dihydroxy-2-butanone 4-phosphate + Formate + H+ | cytosol | 4.1.99.12 | WP_028525792.1 | -
RBFSa: Riboflavin synthase | 4-(1-D-Ribitylamino)-5-aminouracil + 3,4-dihydroxy-2-butanone 4-phosphate -> 6,7-Dimethyl-8-(1-D-ribityl)lumazine + 2 H2O + Phosphate | cytosol | 2.5.1.78 | WP_028525838.1 or WP_028525943.1 or (WP_028525838.1 and WP_028525943.1) | -
RBFSb: Riboflavin synthase | 2 6,7-Dimethyl-8-(1-D-ribityl)lumazine -> 4-(1-D-Ribitylamino)-5-aminouracil + Riboflavin | cytosol | 2.5.1.9 | WP_028525943.1 or (WP_028525838.1 and WP_028525943.1) | -
RBFK: Riboflavin kinase | ATP + Riboflavin -> ADP + FMN + H+ | cytosol | 2.7.1.26 | WP_028523004.1 | -
FMNAT: FMN adenylyltransferase | ATP + FMN + H+ -> FAD + Diphosphate | cytosol | 2.7.7.2 | WP_028523004.1 | -
FMNRx: FMN reductase | FMN + H+ + NADH -> Reduced FMN + NAD+ | cytosol | 1.5.1.42 | - | -
DMPPS: 1-hydroxy-2-methyl-2-(E)-butenyl 4-diphosphate reductase (dmpp) | H+ + 1-hydroxy-2-methyl-2-(E)-butenyl 4-diphosphate + NADH -> Dimethylallyl diphosphate + H2O + NAD+ | cytosol | 1.17.1.2 | WP_028524163.1 | -
DMATT: Dimethylallyltranstransferase | Dimethylallyl diphosphate + Isopentenyl diphosphate -> Geranyl diphosphate + Diphosphate | cytosol | 2.5.1.1 | WP_028522567.1 or WP_028526188.1 | -
GRTT: Geranyltranstransferase | Geranyl diphosphate + Isopentenyl diphosphate -> Farnesyl diphosphate + Diphosphate | cytosol | 2.5.1.10 | WP_028522567.1 or WP_028526188.1 | -
OCTDPS: Octaprenyl pyrophosphate synthase | Farnesyl diphosphate + 5 Isopentenyl diphosphate -> All-trans-Octaprenyl diphosphate + 5 Diphosphate | cytosol | 2.5.1.90 | WP_028526188.1 | -
UDCPDPS: Undecaprenyl diphosphate synthase | Farnesyl diphosphate + 8 Isopentenyl diphosphate -> 8 Diphosphate + Undecaprenyl diphosphate | cytosol | 2.5.1, 2.5.1.31, 2.5.1. | WP_028524020.1 | -
E4PD: Erythrose 4-phosphate dehydrogenase | D-Erythrose 4-phosphate + H2O + NAD+ <-> 4-Phospho-D-erythronate + 2 H+ + NADH | cytosol | 1.2.1.72 | - | -
PERD: Erythronate 4-phosphate (4per) dehydrogenase | 4-Phospho-D-erythronate + NAD+ <-> H+ + NADH + 2-Oxo-3-hydroxy-4-phosphobutanoate | cytosol | 1.1.1.290 | WP_028523012.1 | -
GDPDPK: GDP diphosphokinase | ATP + GDP -> AMP + H+ + Guanosine 3',5'-bis(diphosphate) | cytosol | 2.7.6.5 | WP_028527258.1 | -
PPGPPDP: Guanosine-3',5'-bis(diphosphate) 3'-diphosphatase | H2O + Guanosine 3',5'-bis(diphosphate) -> GDP + Diphosphate | cytosol | 3.1.7.2 | WP_028525093.1 or WP_028527258.1 | -
GTHOr: Glutathione oxidoreductase | Oxidized glutathione + H+ + NADPH <-> 2 Reduced glutathione + NADP+ | cytosol | 1.8.1.7 | - | -
FALGTHLs: Formaldehyde glutathione ligase (spontaneous) | Formaldehyde + Reduced glutathione <-> Hydroxymethylglutathione | cytosol | 4.4.1.22 | none (spontaneous) | -
FALDH2: Formaldehyde dehydrogenase | Hydroxymethylglutathione + NAD+ <-> S-Formylglutathione + H+ + NADH | cytosol | 1.1.1, 1.1.1.284 | WP_028521777.1 | -
SFGTHi: S-Formylglutathione hydralase | S-Formylglutathione + H2O -> Formate + Reduced glutathione + H+ | cytosol | 3.1.2.12 | WP_028523680.1 or WP_028527009.1 | -
GTHRDHpp: Glutathione hydralase (periplasmic) | Reduced glutathione + H2O -> Cys-Gly + L-Glutamate | periplasm | 3.4.19, 3.4.19.13 | WP_028524923.1 | -
GTPCI: GTP cyclohydrolase I | GTP + H2O -> 2-Amino-4-hydroxy-6-(erythro-1,2,3-trihydroxypropyl)dihydropteridine triphosphate + Formate + H+ | cytosol | 3.5.4.16 | WP_028525347.1 | -
DNTPPA: Dihydroneopterin triphosphate pyrophosphatase | 2-Amino-4-hydroxy-6-(erythro-1,2,3-trihydroxypropyl)dihydropteridine triphosphate + H2O -> Dihydroneopterin monophosphate + H+ + Diphosphate | cytosol | 3.6.1.67 | WP_028524958.1 or WP_028525331.1 or WP_051398201.1 | -
DNMPPA: Dihydroneopterin monophosphate dephosphorylase | Dihydroneopterin monophosphate + H2O -> Dihydroneopterin + Phosphate | cytosol | 3.6.1.- | WP_028524958.1 or WP_028525331.1 | -
DHNPA2r: Dihydroneopterin aldolase reversible | Dihydroneopterin <-> 6-hydroxymethyl dihydropterin + Glycolaldehyde | cytosol | 4.1.2.25 | WP_028524978.1 or WP_028525015.1 | -
HPPK2: 6-hydroxymethyl-dihydropterin pyrophosphokinase | 6-hydroxymethyl dihydropterin + ATP -> 6-hydroxymethyl-dihydropterin pyrophosphate + AMP + H+ | cytosol | 2.7.6.3 | WP_028524245.1 | -
GTPCII2: GTP cyclohydrolase II (25drapp) | GTP + 3 H2O -> 2,5-Diamino-6-(ribosylamino)-4-(3H)-pyrimidinone 5'-phosphate + Formate + 2 H+ + Diphosphate | cytosol | 3.5.4.25 | WP_028525792.1 | -
DHPPDA2: Diaminohydroxyphosphoribosylaminopryrimidine deaminase (25drapp) | 2,5-Diamino-6-(ribosylamino)-4-(3H)-pyrimidinone 5'-phosphate + H+ + H2O -> 5-Amino-6-(5'-phosphoribosylamino)uracil + Ammonium | cytosol | 3.5.4.26 | WP_028526175.1 | -
APRAUR: 5-amino-6-(5-phosphoribosylamino)uracil reductase | 5-Amino-6-(5'-phosphoribosylamino)uracil + H+ + NADPH -> 5-Amino-6-(5'-phosphoribitylamino)uracil + NADP+ | cytosol | 1.1.1.193 | WP_028526175.1 or (WP_028525838.1 and WP_028525943.1) | -
PMDPHT: Pyrimidine phosphatase | 5-Amino-6-(5'-phosphoribitylamino)uracil + H2O -> 4-(1-D-Ribitylamino)-5-aminouracil + Phosphate | cytosol | 3.1.3.- | WP_028525838.1 and WP_028525943.1 | -
GTPDPK: GTP diphosphokinase | ATP + GTP -> AMP + Guanosine 3'-diphosphate 5'-triphosphate + H+ | cytosol | 2.7.6.5 | WP_028527258.1 | -
GDPTPDP: Guanosine 3'-diphosphate 5'-triphosphate 3'-diphosphatase | Guanosine 3'-diphosphate 5'-triphosphate + H2O -> GTP + Diphosphate | cytosol | 3.1.7.2 | WP_028525093.1 or WP_028527258.1 | -
GTPDPDP: Guanosine-5'-triphosphate,3'-diphosphate diphosphatase | Guanosine 3'-diphosphate 5'-triphosphate + H2O -> H+ + Phosphate + Guanosine 3',5'-bis(diphosphate) | cytosol | 3.6.1.40 | WP_028522495.1 | -
ICHORS: Isochorismate synthase | Chorismate <-> Isochorismate | cytosol | 5.4.4.2 | WP_037299572.1 | -
IPDPS: 1-hydroxy-2-methyl-2-(E)-butenyl 4-diphosphate reductase (ipdp) | H+ + 1-hydroxy-2-methyl-2-(E)-butenyl 4-diphosphate + NADH -> H2O + Isopentenyl diphosphate + NAD+ | cytosol | 1.17.1.2 | WP_028524163.1 | -
MOHMT: 3-methyl-2-oxobutanoate hydroxymethyltransferase | 3-Methyl-2-oxobutanoate + H2O + 5,10-Methylenetetrahydrofolate -> 2-Dehydropantoate + 5,6,7,8-Tetrahydrofolate | cytosol | 2.1.2.11 | WP_028524338.1 | -
DPR: 2-dehydropantoate 2-reductase | 2-Dehydropantoate + H+ + NADPH -> NADP+ + (R)-Pantoate | cytosol | 1.1.1.169 | - | -
NADDP: NAD diphosphatase | H2O + NAD+ -> AMP + 2 H+ + NMN | cytosol | 3.6.1.9 | WP_028522212.1 or WP_028527137.1 | -
NMNAT: Nicotinamide-nucleotide adenylyltransferase | ATP + H+ + NMN -> NAD+ + Diphosphate | cytosol | 2.7.7.18 | WP_028522121.1 | -
NADK: NAD kinase | ATP + NAD+ -> ADP + H+ + NADP+ | cytosol | 2.7.1.23 | WP_028524130.1 | -
NADS1: NAD synthase (nh3) | ATP + Deamino-NAD+ + Ammonium -> AMP + H+ + NAD+ + Diphosphate | cytosol | 6.3.1.5 | WP_028524279.1 or WP_028525317.1 | -
NNAM: Nicotinamidase | H2O + Nicotinamide -> Nicotinate + Ammonium | cytosol | 3.5.1.19 | - | -
TMK: Thiamine kinase | ATP + Thiamin -> ADP + H+ + Thiamin monophosphate | cytosol | 2.7.1.89 | - | -

Genes: WP_028522689.1, WP_028523171.1, WP_028524277.1, WP_037298966.1, WP_028524846.1, WP_028522336.1, WP_028523864.1, WP_028526507.1, WP_028526175.1, WP_028525838.1, WP_028525943.1, WP_028524074.1, WP_037298997.1, WP_028523657.1, WP_051397945.1, WP_028522214.1, WP_028525746.1, WP_028525917.1, WP_028525338.1, WP_028525792.1, WP_028522615.1, WP_028524155.1, WP_028525519.1, WP_028523665.1, WP_028524978.1, WP_028525015.1, WP_028526758.1, WP_028522567.1, WP_028526188.1, WP_028524163.1, WP_028524958.1, WP_028525331.1, WP_051398201.1, WP_028526768.1, WP_028526740.1, WP_028524344.1, WP_028521777.1, WP_028523702.1, WP_028523004.1, WP_028526996.1, WP_028527258.1, WP_028525093.1, WP_028525893.1, WP_028524941.1, WP_028524923.1, WP_028525347.1, WP_028522495.1, WP_028524173.1, WP_028524273.1, WP_028524245.1, WP_028523094.1, WP_037299572.1, WP_028523214.1, WP_028525903.1, WP_028522878.1, WP_028525921.1, WP_028524338.1, WP_028525573.1, WP_028523686.1, WP_084332232.1, WP_028522212.1, WP_028527137.1, WP_028524130.1, WP_028524279.1, WP_028525317.1, WP_028522121.1, WP_028525270.1, WP_028526294.1, WP_028523125.1, WP_028522724.1, WP_028524075.1, WP_028525528.1, WP_028523011.1, WP_028522465.1, WP_028523012.1, WP_028525785.1, WP_028525988.1, WP_028524852.1, WP_028524749.1, WP_028524219.1, WP_028525747.1, WP_028526182.1, WP_028526287.1, WP_028523680.1, WP_028527009.1, WP_028522409.1, WP_028524287.1, WP_037300181.1, WP_028521839.1, WP_028525584.1, WP_028522470.1, WP_028524045.1, WP_028526926.1, WP_028524020.1, WP_028523848.1, WP_028525996.1